Organism: Mus musculus (translated from human by orthology)

Regulation collected from pathway and interaction resources:
Signalling regulators without a cited paper, each activates [this gene product]: Ifng [Wang]
Ar (Androgen receptor) regulates transcription of [this gene product] [HTRIdb; PMID 20610535]
Foxp3 (Forkhead box protein P3) regulates transcription of [this gene product] [HTRIdb; PMID 20554955]

Target: Saxo6
Identifier: B2RPU6